Clusters of the STRING functional association network
Organism: Marispirochaeta aestuarii

Tryptophan biosynthesis: ORC34854.1 (Anthranilate synthase component I); trpD (Bifunctional glutamine amidotransferase/anthranilate phosphoribosyltra); trpF (Hypothetical protein); trpB (Tryptophan synthase subunit beta); trpA (Tryptophan synthase subunit alpha)
Mixed, incl. O-Antigen nucleotide sugar biosynthesis, and Glycosyltransferase subfamily 4-like, N-terminal domain: ORC38320.1 (UDP-4-amino-4, 6-dideoxy-N-acetyl-beta-L-altrosamine transaminase); ORC38321.1 (Polysaccharide biosynthesis protein); ORC37732.1 (Hypothetical protein); ORC37814.1 (NAD-dependent dehydratase); ORC36353.1 (Nucleotidyltransferase); ORC36354.1 (Hypothetical protein); ORC36355.1 (Hypothetical protein); ORC34719.1 (Hypothetical protein); ORC34620.1 (GxxExxY protein); ORC34622.1 (UDP-glucose 6-dehydrogenase); ORC34623.1 (GHMP kinase); ORC34624.1 (UTP--glucose-1-phosphate uridylyltransferase); ORC34625.1 (Glucose-1-phosphate thymidylyltransferase); ORC34626.1 (dTDP-4-dehydrorhamnose 3,5-epimerase); ORC34627.1 (dTDP-4-dehydrorhamnose reductase); ORC34628.1 (dTDP-glucose 4,6-dehydratase); ORC34638.1 (Hypothetical protein); ORC34639.1 (UDP-glucose 4-epimerase); ORC34640.1 (Hypothetical protein); ORC34641.1 (UDP-N-acetylglucosamine 2-epimerase (non-hydrolyzing)); ORC34642.1 (Hypothetical protein); ORC34643.1 (Hypothetical protein); ORC34644.1 (Hypothetical protein); ORC34720.1 (Acetyltransferase); ORC34656.1 (Epimerase); ORC34659.1 (Hypothetical protein); ORC34660.1 (Hypothetical protein); ORC34684.1 (Hypothetical protein); ORC32640.1 (Hypothetical protein); ORC32641.1 (Hypothetical protein); ORC32642.1 (Hypothetical protein); ORC32643.1 (Hypothetical protein); ORC32644.1 (Hypothetical protein); ORC32645.1 (Hypothetical protein); ORC32646.1 (Hypothetical protein); ORC32647.1 (Hypothetical protein); ORC32648.1 (Hypothetical protein); ORC32665.1 (Hypothetical protein)
Mixed, incl. O-Antigen nucleotide sugar biosynthesis, and Glycosyltransferase subfamily 4-like, N-terminal domain: ORC38320.1 (UDP-4-amino-4, 6-dideoxy-N-acetyl-beta-L-altrosamine transaminase); ORC38321.1 (Polysaccharide biosynthesis protein); ORC37732.1 (Hypothetical protein); ORC37814.1 (NAD-dependent dehydratase); ORC36353.1 (Nucleotidyltransferase); ORC34719.1 (Hypothetical protein); ORC34620.1 (GxxExxY protein); ORC34622.1 (UDP-glucose 6-dehydrogenase); ORC34623.1 (GHMP kinase); ORC34624.1 (UTP--glucose-1-phosphate uridylyltransferase); ORC34625.1 (Glucose-1-phosphate thymidylyltransferase); ORC34626.1 (dTDP-4-dehydrorhamnose 3,5-epimerase); ORC34627.1 (dTDP-4-dehydrorhamnose reductase); ORC34628.1 (dTDP-glucose 4,6-dehydratase); ORC34638.1 (Hypothetical protein); ORC34639.1 (UDP-glucose 4-epimerase); ORC34640.1 (Hypothetical protein); ORC34641.1 (UDP-N-acetylglucosamine 2-epimerase (non-hydrolyzing)); ORC34642.1 (Hypothetical protein); ORC34643.1 (Hypothetical protein); ORC34644.1 (Hypothetical protein); ORC34720.1 (Acetyltransferase); ORC34656.1 (Epimerase); ORC34659.1 (Hypothetical protein); ORC34660.1 (Hypothetical protein); ORC34684.1 (Hypothetical protein); ORC32665.1 (Hypothetical protein)
O-Antigen nucleotide sugar biosynthesis, and NAD-dependent epimerase/dehydratase: ORC38320.1 (UDP-4-amino-4, 6-dideoxy-N-acetyl-beta-L-altrosamine transaminase); ORC38321.1 (Polysaccharide biosynthesis protein); ORC37732.1 (Hypothetical protein); ORC37814.1 (NAD-dependent dehydratase); ORC36353.1 (Nucleotidyltransferase); ORC34622.1 (UDP-glucose 6-dehydrogenase); ORC34625.1 (Glucose-1-phosphate thymidylyltransferase); ORC34626.1 (dTDP-4-dehydrorhamnose 3,5-epimerase); ORC34627.1 (dTDP-4-dehydrorhamnose reductase); ORC34628.1 (dTDP-glucose 4,6-dehydratase); ORC34638.1 (Hypothetical protein); ORC34639.1 (UDP-glucose 4-epimerase); ORC34640.1 (Hypothetical protein); ORC34641.1 (UDP-N-acetylglucosamine 2-epimerase (non-hydrolyzing)); ORC34642.1 (Hypothetical protein); ORC34643.1 (Hypothetical protein); ORC34644.1 (Hypothetical protein); ORC34720.1 (Acetyltransferase); ORC34656.1 (Epimerase); ORC32665.1 (Hypothetical protein)
Mixed, incl. Polyketide sugar unit biosynthesis, and RmlD substrate binding domain: ORC38320.1 (UDP-4-amino-4, 6-dideoxy-N-acetyl-beta-L-altrosamine transaminase); ORC38321.1 (Polysaccharide biosynthesis protein); ORC37732.1 (Hypothetical protein); ORC37814.1 (NAD-dependent dehydratase); ORC36353.1 (Nucleotidyltransferase); ORC34622.1 (UDP-glucose 6-dehydrogenase); ORC34625.1 (Glucose-1-phosphate thymidylyltransferase); ORC34626.1 (dTDP-4-dehydrorhamnose 3,5-epimerase); ORC34627.1 (dTDP-4-dehydrorhamnose reductase); ORC34628.1 (dTDP-glucose 4,6-dehydratase); ORC34656.1 (Epimerase); ORC32665.1 (Hypothetical protein)
Polyketide sugar unit biosynthesis, and UDP-glucose/GDP-mannose dehydrogenase family, NAD binding domain: ORC36353.1 (Nucleotidyltransferase); ORC34622.1 (UDP-glucose 6-dehydrogenase); ORC34625.1 (Glucose-1-phosphate thymidylyltransferase); ORC34626.1 (dTDP-4-dehydrorhamnose 3,5-epimerase); ORC34627.1 (dTDP-4-dehydrorhamnose reductase); ORC34628.1 (dTDP-glucose 4,6-dehydratase); ORC34656.1 (Epimerase)
Mixed, incl. Glycosyltransferase subfamily 4-like, N-terminal domain, and Hexapeptide repeat: ORC34638.1 (Hypothetical protein); ORC34639.1 (UDP-glucose 4-epimerase); ORC34640.1 (Hypothetical protein); ORC34641.1 (UDP-N-acetylglucosamine 2-epimerase (non-hydrolyzing)); ORC34642.1 (Hypothetical protein); ORC34643.1 (Hypothetical protein); ORC34644.1 (Hypothetical protein); ORC34720.1 (Acetyltransferase)
Mixed, incl. Glycosyl transferase family 2, and Hexapeptide repeat of succinyl-transferase: ORC32641.1 (Hypothetical protein); ORC32642.1 (Hypothetical protein); ORC32643.1 (Hypothetical protein); ORC32644.1 (Hypothetical protein); ORC32645.1 (Hypothetical protein)
Glycosylation, and Glycosyl transferase family 2: ORC32649.1 (Hypothetical protein); ORC32650.1 (Hypothetical protein); ORC32651.1 (Hypothetical protein); ORC32652.1 (Hypothetical protein); ORC32653.1 (Hypothetical protein)
Mixed, incl. Acylneuraminate cytidylyltransferase, and N-acetylneuraminic acid synthase, N-terminal: ORC34646.1 (N-acetylneuraminate synthase); ORC34647.1 (Acylneuraminate cytidylyltransferase); ORC34648.1 (Hypothetical protein); ORC34650.1 (Hypothetical protein); ORC34651.1 (Hypothetical protein)
Mixed, incl. Starch and sucrose metabolism, and Glycosyl transferase, family 1: ORC37984.1 (Sucrose phosphorylase); ORC37942.1 (Peptidase); ORC37943.1 (Glucosyl-3-phosphoglycerate synthase); ORC37944.1 (Hypothetical protein); ORC37945.1 (Single-stranded DNA-binding protein); ORC37946.1 (Hypothetical protein); ORC37027.1 (Glycogen debranching enzyme GlgX); ORC36322.1 (Hypothetical protein); ORC35879.1 (Hypothetical protein); ORC35314.1 (Hypothetical protein); ORC35344.1 (Hypothetical protein); ORC35378.1 (Beta-phosphoglucomutase); ORC35046.1 (Hypothetical protein); ORC34868.1 (Glycogen phosphorylase); ORC34932.1 (4-alpha-glucanotransferase); ORC34592.1 (Hypothetical protein); ORC34698.1 (Hypothetical protein); ORC34699.1 (Hypothetical protein); ORC34700.1 (Activase); ORC34701.1 (Hypothetical protein); ORC34702.1 (SAM-dependent methyltransferase); ORC34436.1 (Hypothetical protein); glgA (Starch synthase); ORC34239.1 (Glucose-1-phosphate adenylyltransferase); ORC34299.1 (Glycoside hydrolase); ORC34300.1 (Hypothetical protein); ORC34165.1 (Hypothetical protein); ORC34166.1 (Alpha-amylase); ORC34167.1 (Glycosyl transferase family 1); ORC34052.1 (Alpha-amylase); ORC33937.1 (Glycosyl transferase family 1); ORC32953.1 (Bifunctional alpha,alpha-trehalose-phosphate synthase (UDP-forming)/tr); ORC32749.1 (Glucohydrolase); ORC31887.1 (Hypothetical protein)
Starch and sucrose metabolism, and Glycosyl transferase, family 1: ORC37984.1 (Sucrose phosphorylase); ORC37942.1 (Peptidase); ORC37943.1 (Glucosyl-3-phosphoglycerate synthase); ORC37027.1 (Glycogen debranching enzyme GlgX); ORC36322.1 (Hypothetical protein); ORC35879.1 (Hypothetical protein); ORC35314.1 (Hypothetical protein); ORC35344.1 (Hypothetical protein); ORC35378.1 (Beta-phosphoglucomutase); ORC35046.1 (Hypothetical protein); ORC34868.1 (Glycogen phosphorylase); ORC34932.1 (4-alpha-glucanotransferase); ORC34592.1 (Hypothetical protein); ORC34436.1 (Hypothetical protein); glgA (Starch synthase); ORC34239.1 (Glucose-1-phosphate adenylyltransferase); ORC34299.1 (Glycoside hydrolase); ORC34300.1 (Hypothetical protein); ORC34165.1 (Hypothetical protein); ORC34166.1 (Alpha-amylase); ORC34167.1 (Glycosyl transferase family 1); ORC34052.1 (Alpha-amylase); ORC33937.1 (Glycosyl transferase family 1); ORC32953.1 (Bifunctional alpha,alpha-trehalose-phosphate synthase (UDP-forming)/tr); ORC32749.1 (Glucohydrolase); ORC31887.1 (Hypothetical protein)
Starch and sucrose metabolism, and Glycosyl transferase 4-like: ORC37984.1 (Sucrose phosphorylase); ORC37027.1 (Glycogen debranching enzyme GlgX); ORC36322.1 (Hypothetical protein); ORC35879.1 (Hypothetical protein); ORC35314.1 (Hypothetical protein); ORC35344.1 (Hypothetical protein); ORC35378.1 (Beta-phosphoglucomutase); ORC35046.1 (Hypothetical protein); ORC34868.1 (Glycogen phosphorylase); ORC34932.1 (4-alpha-glucanotransferase); ORC34592.1 (Hypothetical protein); ORC34436.1 (Hypothetical protein); glgA (Starch synthase); ORC34239.1 (Glucose-1-phosphate adenylyltransferase); ORC34299.1 (Glycoside hydrolase); ORC34300.1 (Hypothetical protein); ORC34165.1 (Hypothetical protein); ORC34052.1 (Alpha-amylase); ORC32953.1 (Bifunctional alpha,alpha-trehalose-phosphate synthase (UDP-forming)/tr); ORC32749.1 (Glucohydrolase)
Glycosyl hydrolase, family 13, catalytic domain, and Glycogen biosynthetic process: ORC37984.1 (Sucrose phosphorylase); ORC37027.1 (Glycogen debranching enzyme GlgX); ORC36322.1 (Hypothetical protein); ORC35046.1 (Hypothetical protein); ORC34868.1 (Glycogen phosphorylase); ORC34932.1 (4-alpha-glucanotransferase); ORC34436.1 (Hypothetical protein); glgA (Starch synthase); ORC34239.1 (Glucose-1-phosphate adenylyltransferase); ORC34052.1 (Alpha-amylase); ORC32749.1 (Glucohydrolase)
Histidine metabolic process: hisB (Imidazoleglycerol-phosphate dehydratase); ORC38305.1 (ATP phosphoribosyltransferase); ORC38306.1 (Hypothetical protein); ORC37731.1 (Hypothetical protein); hisI (phosphoribosyl-AMP cyclohydrolase); ORC34828.1 (Phosphoribosylformimino-5-aminoimidazole carboxamide ribotide isomeras); hisE (phosphoribosyl-ATP diphosphatase); hisC (Histidinol-phosphate transaminase); hisD (Histidinol dehydrogenase); hisF (Imidazole glycerol phosphate synthase subunit HisF); hisH (Imidazole glycerol phosphate synthase subunit HisH); ORC30286.1 (Hypothetical protein)
Glycogen metabolic process, and 1,4-alpha-oligoglucan phosphorylase activity: ORC37027.1 (Glycogen debranching enzyme GlgX); ORC34868.1 (Glycogen phosphorylase); ORC34932.1 (4-alpha-glucanotransferase); glgA (Starch synthase); ORC34239.1 (Glucose-1-phosphate adenylyltransferase)
Trehalose metabolic process, and Endonuclease/exonuclease/phosphatase: ORC35879.1 (Hypothetical protein); ORC35344.1 (Hypothetical protein); ORC35378.1 (Beta-phosphoglucomutase); ORC34592.1 (Hypothetical protein); ORC32953.1 (Bifunctional alpha,alpha-trehalose-phosphate synthase (UDP-forming)/tr)
Histidine biosynthesis: hisB (Imidazoleglycerol-phosphate dehydratase); hisI (phosphoribosyl-AMP cyclohydrolase); hisC (Histidinol-phosphate transaminase); hisD (Histidinol dehydrogenase); hisF (Imidazole glycerol phosphate synthase subunit HisF); hisH (Imidazole glycerol phosphate synthase subunit HisH)
Mixed, incl. HAD-hyrolase-like, and Sucrose/Glucosylglycerate phosphorylase-related: ORC37942.1 (Peptidase); ORC37943.1 (Glucosyl-3-phosphoglycerate synthase); ORC34166.1 (Alpha-amylase); ORC34167.1 (Glycosyl transferase family 1); ORC33937.1 (Glycosyl transferase family 1); ORC31887.1 (Hypothetical protein)
Mixed, incl. SHOCT domain, and CoA enzyme activase: ORC34698.1 (Hypothetical protein); ORC34699.1 (Hypothetical protein); ORC34700.1 (Activase); ORC34701.1 (Hypothetical protein); ORC34702.1 (SAM-dependent methyltransferase)
PAS domain superfamily, and His Kinase A (phosphoacceptor) domain: ORC38403.1 (Hypothetical protein); ORC37829.1 (Hypothetical protein); ORC37919.1 (Hypothetical protein); ORC37920.1 (Hypothetical protein); ORC37929.1 (Hypothetical protein); ORC37173.1 (Hybrid sensor histidine kinase/response regulator); ORC37301.1 (Hypothetical protein); ORC36841.1 (Hypothetical protein); ORC36870.1 (Hypothetical protein); ORC36899.1 (Hypothetical protein); ORC36920.1 (Hypothetical protein); ORC36973.1 (Hypothetical protein); ORC37019.1 (Hypothetical protein); ORC36194.1 (Hypothetical protein); ORC36196.1 (Hypothetical protein); ORC36270.1 (Hypothetical protein); ORC36333.1 (Hypothetical protein); ORC36335.1 (Hypothetical protein); ORC36337.1 (Hypothetical protein); ORC36343.1 (Hypothetical protein); ORC36344.1 (Hypothetical protein); ORC36345.1 (Hypothetical protein); ORC35857.1 (Hypothetical protein); ORC35858.1 (Hypothetical protein); ORC35581.1 (Hypothetical protein); ORC35583.1 (Hypothetical protein); ORC35602.1 (Hypothetical protein); ORC35603.1 (Hypothetical protein); ORC35399.1 (Hypothetical protein); ORC35069.1 (Hypothetical protein); ORC34812.1 (Hypothetical protein); ORC34842.1 (Hypothetical protein); ORC34902.1 (Hypothetical protein); ORC34923.1 (Hypothetical protein); ORC34714.1 (Hypothetical protein); ORC34249.1 (Hypothetical protein); ORC34143.1 (Hypothetical protein); ORC34169.1 (Hypothetical protein); ORC34036.1 (Hypothetical protein); ORC33857.1 (Hypothetical protein); ORC33925.1 (Two-component system response regulator); ORC32982.1 (Hypothetical protein); ORC32730.1 (Hypothetical protein); ORC32678.1 (Hypothetical protein); ORC32595.1 (Hypothetical protein); ORC31890.1 (Hypothetical protein); ORC31191.1 (Hybrid sensor histidine kinase/response regulator); ORC30718.1 (Hypothetical protein); ORC30710.1 (Hypothetical protein); ORC29871.1 (Hypothetical protein); ORC29872.1 (Hypothetical protein); ORC29873.1 (Hypothetical protein); ORC29874.1 (Hypothetical protein); ORC29273.1 (Hypothetical protein)
PAS domain superfamily, and His Kinase A (phosphoacceptor) domain: ORC38403.1 (Hypothetical protein); ORC37829.1 (Hypothetical protein); ORC37919.1 (Hypothetical protein); ORC37920.1 (Hypothetical protein); ORC37929.1 (Hypothetical protein); ORC37173.1 (Hybrid sensor histidine kinase/response regulator); ORC36841.1 (Hypothetical protein); ORC36899.1 (Hypothetical protein); ORC36920.1 (Hypothetical protein); ORC37019.1 (Hypothetical protein); ORC36194.1 (Hypothetical protein); ORC36196.1 (Hypothetical protein); ORC36333.1 (Hypothetical protein); ORC36335.1 (Hypothetical protein); ORC36337.1 (Hypothetical protein); ORC36343.1 (Hypothetical protein); ORC36344.1 (Hypothetical protein); ORC36345.1 (Hypothetical protein); ORC35857.1 (Hypothetical protein); ORC35858.1 (Hypothetical protein); ORC35581.1 (Hypothetical protein); ORC35583.1 (Hypothetical protein); ORC35602.1 (Hypothetical protein); ORC35603.1 (Hypothetical protein); ORC35399.1 (Hypothetical protein); ORC35069.1 (Hypothetical protein); ORC34812.1 (Hypothetical protein); ORC34842.1 (Hypothetical protein); ORC34902.1 (Hypothetical protein); ORC34923.1 (Hypothetical protein); ORC34249.1 (Hypothetical protein); ORC34143.1 (Hypothetical protein); ORC34169.1 (Hypothetical protein); ORC34036.1 (Hypothetical protein); ORC33857.1 (Hypothetical protein); ORC33925.1 (Two-component system response regulator); ORC32982.1 (Hypothetical protein); ORC32730.1 (Hypothetical protein); ORC32678.1 (Hypothetical protein); ORC32595.1 (Hypothetical protein); ORC31890.1 (Hypothetical protein); ORC31191.1 (Hybrid sensor histidine kinase/response regulator); ORC30718.1 (Hypothetical protein); ORC30710.1 (Hypothetical protein); ORC29871.1 (Hypothetical protein); ORC29872.1 (Hypothetical protein); ORC29873.1 (Hypothetical protein); ORC29874.1 (Hypothetical protein); ORC29273.1 (Hypothetical protein)
His Kinase A (phosphoacceptor) domain, and Motif C-terminal to PAS motifs (likely to contribute to PAS structural domain): ORC38403.1 (Hypothetical protein); ORC37829.1 (Hypothetical protein); ORC37919.1 (Hypothetical protein); ORC37920.1 (Hypothetical protein); ORC37929.1 (Hypothetical protein); ORC37173.1 (Hybrid sensor histidine kinase/response regulator); ORC36841.1 (Hypothetical protein); ORC36899.1 (Hypothetical protein); ORC36920.1 (Hypothetical protein); ORC37019.1 (Hypothetical protein); ORC36196.1 (Hypothetical protein); ORC36335.1 (Hypothetical protein); ORC36337.1 (Hypothetical protein); ORC36343.1 (Hypothetical protein); ORC36344.1 (Hypothetical protein); ORC36345.1 (Hypothetical protein); ORC35857.1 (Hypothetical protein); ORC35858.1 (Hypothetical protein); ORC35583.1 (Hypothetical protein); ORC35602.1 (Hypothetical protein); ORC35603.1 (Hypothetical protein); ORC35399.1 (Hypothetical protein); ORC35069.1 (Hypothetical protein); ORC34812.1 (Hypothetical protein); ORC34842.1 (Hypothetical protein); ORC34902.1 (Hypothetical protein); ORC34923.1 (Hypothetical protein); ORC34249.1 (Hypothetical protein); ORC34169.1 (Hypothetical protein); ORC33857.1 (Hypothetical protein); ORC33925.1 (Two-component system response regulator); ORC32982.1 (Hypothetical protein); ORC32595.1 (Hypothetical protein); ORC31191.1 (Hybrid sensor histidine kinase/response regulator); ORC30718.1 (Hypothetical protein); ORC30710.1 (Hypothetical protein); ORC29871.1 (Hypothetical protein); ORC29872.1 (Hypothetical protein); ORC29873.1 (Hypothetical protein); ORC29874.1 (Hypothetical protein); ORC29273.1 (Hypothetical protein)
His Kinase A (phosphoacceptor) domain, and Motif C-terminal to PAS motifs (likely to contribute to PAS structural domain): ORC38403.1 (Hypothetical protein); ORC37829.1 (Hypothetical protein); ORC37919.1 (Hypothetical protein); ORC37920.1 (Hypothetical protein); ORC37929.1 (Hypothetical protein); ORC36841.1 (Hypothetical protein); ORC36899.1 (Hypothetical protein); ORC36920.1 (Hypothetical protein); ORC37019.1 (Hypothetical protein); ORC36196.1 (Hypothetical protein); ORC36335.1 (Hypothetical protein); ORC36337.1 (Hypothetical protein); ORC35857.1 (Hypothetical protein); ORC35858.1 (Hypothetical protein); ORC35583.1 (Hypothetical protein); ORC35602.1 (Hypothetical protein); ORC35603.1 (Hypothetical protein); ORC35399.1 (Hypothetical protein); ORC35069.1 (Hypothetical protein); ORC34902.1 (Hypothetical protein); ORC34923.1 (Hypothetical protein); ORC34249.1 (Hypothetical protein); ORC33857.1 (Hypothetical protein); ORC33925.1 (Two-component system response regulator); ORC32982.1 (Hypothetical protein); ORC32595.1 (Hypothetical protein); ORC31191.1 (Hybrid sensor histidine kinase/response regulator); ORC30710.1 (Hypothetical protein); ORC29871.1 (Hypothetical protein); ORC29872.1 (Hypothetical protein); ORC29873.1 (Hypothetical protein); ORC29874.1 (Hypothetical protein); ORC29273.1 (Hypothetical protein)
Motif C-terminal to PAS motifs (likely to contribute to PAS structural domain), and Signal transduction histidine kinase, dimerisation/phosphoacceptor domain: ORC38403.1 (Hypothetical protein); ORC37920.1 (Hypothetical protein); ORC37929.1 (Hypothetical protein); ORC36841.1 (Hypothetical protein); ORC36899.1 (Hypothetical protein); ORC36920.1 (Hypothetical protein); ORC37019.1 (Hypothetical protein); ORC36196.1 (Hypothetical protein); ORC36335.1 (Hypothetical protein); ORC36337.1 (Hypothetical protein); ORC35857.1 (Hypothetical protein); ORC35583.1 (Hypothetical protein); ORC35602.1 (Hypothetical protein); ORC35603.1 (Hypothetical protein); ORC35069.1 (Hypothetical protein); ORC34923.1 (Hypothetical protein); ORC34249.1 (Hypothetical protein); ORC33857.1 (Hypothetical protein); ORC33925.1 (Two-component system response regulator); ORC32982.1 (Hypothetical protein); ORC32595.1 (Hypothetical protein); ORC30710.1 (Hypothetical protein); ORC29871.1 (Hypothetical protein); ORC29872.1 (Hypothetical protein); ORC29874.1 (Hypothetical protein); ORC29273.1 (Hypothetical protein)
Signal transduction histidine kinase, dimerisation/phosphoacceptor domain, and EAL domain: ORC37920.1 (Hypothetical protein); ORC37929.1 (Hypothetical protein); ORC36841.1 (Hypothetical protein); ORC36899.1 (Hypothetical protein); ORC36920.1 (Hypothetical protein); ORC37019.1 (Hypothetical protein); ORC36335.1 (Hypothetical protein); ORC36337.1 (Hypothetical protein); ORC35857.1 (Hypothetical protein); ORC35069.1 (Hypothetical protein); ORC34923.1 (Hypothetical protein); ORC34249.1 (Hypothetical protein); ORC33925.1 (Two-component system response regulator); ORC32982.1 (Hypothetical protein); ORC29871.1 (Hypothetical protein); ORC29872.1 (Hypothetical protein); ORC29874.1 (Hypothetical protein)
EAL domain, and Signal transduction histidine kinase, phosphotransfer (Hpt) domain: ORC37929.1 (Hypothetical protein); ORC36335.1 (Hypothetical protein); ORC36337.1 (Hypothetical protein); ORC35857.1 (Hypothetical protein); ORC35069.1 (Hypothetical protein); ORC33925.1 (Two-component system response regulator); ORC32982.1 (Hypothetical protein); ORC29871.1 (Hypothetical protein); ORC29872.1 (Hypothetical protein); ORC29874.1 (Hypothetical protein)
EAL domain, and Antibiotic catabolic process: ORC36335.1 (Hypothetical protein); ORC36337.1 (Hypothetical protein); ORC35069.1 (Hypothetical protein); ORC33925.1 (Two-component system response regulator); ORC29874.1 (Hypothetical protein)
Mixed, incl. 5TMR of 5TMR-LYT, and Signal transduction histidine kinase, HWE region: ORC36196.1 (Hypothetical protein); ORC35583.1 (Hypothetical protein); ORC35602.1 (Hypothetical protein); ORC35603.1 (Hypothetical protein); ORC30710.1 (Hypothetical protein)
Y_Y_Y domain, and Signal transduction histidine kinase-related protein, C-terminal: ORC37919.1 (Hypothetical protein); ORC35858.1 (Hypothetical protein); ORC35399.1 (Hypothetical protein); ORC34902.1 (Hypothetical protein); ORC31191.1 (Hybrid sensor histidine kinase/response regulator); ORC29873.1 (Hypothetical protein)
EAL domain, and PAS fold-3: ORC36333.1 (Hypothetical protein); ORC35581.1 (Hypothetical protein); ORC34036.1 (Hypothetical protein); ORC32730.1 (Hypothetical protein); ORC31890.1 (Hypothetical protein)
Arginine metabolic process, and Proline biosynthesis: argH (Argininosuccinate lyase); ORC37983.1 (Agmatinase); argJ (Bifunctional ornithine acetyltransferase/N-acetylglutamate synthase); ORC36927.1 (Carboxynorspermidine decarboxylase); ORC36932.1 (Saccharopine dehydrogenase); proC (Pyrroline-5-carboxylate reductase); ORC36576.1 (Hypothetical protein); proA (Glutamate-5-semialdehyde dehydrogenase); proB (Glutamate 5-kinase); ORC35644.1 (Ornithine carbamoyltransferase); ORC35663.1 (Amino-acid N-acetyltransferase); arcA (Arginine deiminase); ORC33996.1 (Carbamate kinase); ORC34017.1 (Knotted carbamoyltransferase YgeW); argG (Argininosuccinate synthase); ORC31127.1 (Hypothetical protein); ORC31128.1 (Acetylglutamate kinase); argC (N-acetyl-gamma-glutamyl-phosphate reductase); argR (ArgR family transcriptional regulator); speA (Arginine decarboxylase)
Arginine metabolic process: argH (Argininosuccinate lyase); argJ (Bifunctional ornithine acetyltransferase/N-acetylglutamate synthase); ORC35644.1 (Ornithine carbamoyltransferase); ORC35663.1 (Amino-acid N-acetyltransferase); arcA (Arginine deiminase); ORC33996.1 (Carbamate kinase); ORC34017.1 (Knotted carbamoyltransferase YgeW); argG (Argininosuccinate synthase); ORC31127.1 (Hypothetical protein); ORC31128.1 (Acetylglutamate kinase); argC (N-acetyl-gamma-glutamyl-phosphate reductase); argR (ArgR family transcriptional regulator)
Mixed, incl. Two-component regulatory system, and Transcriptional regulatory protein WalR-like: ORC38269.1 (Response regulator); ORC38331.1 (Two-component system response regulator); ORC35861.1 (Hypothetical protein); ORC35049.1 (Hypothetical protein); ORC34704.1 (Hypothetical protein); ORC34147.1 (Hypothetical protein); ORC34148.1 (Hypothetical protein)
Arginine biosynthesis: argH (Argininosuccinate lyase); argG (Argininosuccinate synthase); ORC31127.1 (Hypothetical protein); ORC31128.1 (Acetylglutamate kinase); argC (N-acetyl-gamma-glutamyl-phosphate reductase)
OmpR/PhoB-type DNA-binding domain, and Signal transduction histidine kinase, dimerisation/phosphoacceptor domain: ORC38367.1 (Hypothetical protein); ORC38368.1 (DNA-binding response regulator); ORC36983.1 (Hypothetical protein); ORC36984.1 (DNA-binding response regulator); ORC31792.1 (DNA-binding response regulator); ORC31207.1 (Hypothetical protein)
